Fatty acid biosynthesis in Seonamhaeicola aphaedonensis

Class: Lipid metabolism. Proteins placed by automatic annotation (unreviewed entries).

Member: beta-ketoacyl-[acyl-carrier-protein] synthase III (EC 2.3.1.180). Genes: DFQ02_104268 (A0A3D9HFZ5), fabH (DFQ02_101740, A0A3D9HMJ0)
  malonyl-[ACP] + acetyl-CoA + H(+) = 3-oxobutanoyl-[ACP] + CO2 + CoA [RHEA:12080]
Member: 3-oxoacyl-[acyl-carrier-protein] reductase (EC 1.1.1.100). Genes: DFQ02_102270 (A0A3D9HKR6)
  a (3R)-hydroxyacyl-[ACP] + NADP(+) = a 3-oxoacyl-[ACP] + NADPH + H(+) [RHEA:17397]
Member: beta-ketoacyl-[acyl-carrier-protein] synthase I (EC 2.3.1.41); beta-ketoacyl-[acyl-carrier-protein] synthase II (EC 2.3.1.179). Genes: DFQ02_10357 (A0A3D9HGW2)
  a fatty acyl-[ACP] + malonyl-[ACP] + H(+) = a 3-oxoacyl-[ACP] + holo-[ACP] + CO2 [RHEA:22836]
  (9Z)-hexadecenoyl-[ACP] + malonyl-[ACP] + H(+) = 3-oxo-(11Z)-octadecenoyl-[ACP] + holo-[ACP] + CO2 [RHEA:55040]
Other members. Genes: acpP (DFQ02_10356, A0A3D9HIE6), DFQ02_101739 (A0A3D9HMI0)
